One subsystem of Aeromonas_bestiarum_S12_bc12_testmultiplegenomes (TheMEMOLab/SalmonMicrobialGenomeAtlas_SMGA), a genome-scale metabolic model of Aeromonas bestiarum: 82 reactions and 27 genes.

1. 10-methyl-3-hydroxy-dodecanoyl-ACP hydro-lyase
   10-methyl-3-hydroxy-dodecanoyl-ACP → 10-methyl-trans-dodec-2-enoyl-ACP + H2O  (cytosol)
   Genes: Aeromonas_bestiarum_S12_bc12__testmultiplegenomes.RAST.CDS.3227 or Aeromonas_bestiarum_S12_bc12__testmultiplegenomes.RAST.CDS.2117

2. 11-methyl-3-hydroxy-dodecanoyl-ACP hydro-lyase
   11-methyl-3-hydroxy-dodecanoyl-ACP → 11-methyl-trans-dodec-2-enoyl-ACP + H2O  (cytosol)
   Genes: Aeromonas_bestiarum_S12_bc12__testmultiplegenomes.RAST.CDS.2117 or Aeromonas_bestiarum_S12_bc12__testmultiplegenomes.RAST.CDS.3227

3. 3-hydroxyacyl-[acyl-carrier-protein] dehydratase (n-C12:1), EC 4.2.1.61
   (R)-3-hydroxy-cis-dodec-5-enoyl-[acyl-carrier protein] → H2O + trans-3-cis-5-dodecenoyl-[acyl-carrier protein]  (cytosol)
   Genes: Aeromonas_bestiarum_S12_bc12__testmultiplegenomes.RAST.CDS.2117 or Aeromonas_bestiarum_S12_bc12__testmultiplegenomes.RAST.CDS.3227

4. 12-methyl-3-hydroxy-tetra-decanoyl-ACP hydro-lyase
   12-methyl-3-hydroxy-tetra-decanoyl-ACP → 12-methyl-trans-tetra-dec-2-enoyl-ACP + H2O  (cytosol)
   Genes: Aeromonas_bestiarum_S12_bc12__testmultiplegenomes.RAST.CDS.2117

5. 13-methyl-3-hydroxy-tetra-decanoyl-ACP hydro-lyase
   13-methyl-3-hydroxy-tetra-decanoyl-ACP → 13-methyl-trans-tetra-dec-2-enoyl-ACP + H2O  (cytosol)
   Genes: Aeromonas_bestiarum_S12_bc12__testmultiplegenomes.RAST.CDS.2117

6. 3-hydroxyacyl-[acyl-carrier-protein] dehydratase (n-C14:1), EC 4.2.1.61
   (R)-3-hydroxy-cis-myristol-7-eoyl-[acyl-carrier protein] → H2O + trans-3-cis-7-myristoleoyl-[acyl-carrier protein]  (cytosol)
   Genes: Aeromonas_bestiarum_S12_bc12__testmultiplegenomes.RAST.CDS.3227 or Aeromonas_bestiarum_S12_bc12__testmultiplegenomes.RAST.CDS.2117

7. 14-methyl-3-hydroxy-hexa-decanoyl-ACP hydro-lyase
   14-methyl-3-hydroxy-hexa-decanoyl-ACP → 14-methyl-trans-hexa-dec-2-enoyl-ACP + H2O  (cytosol)
   Genes: Aeromonas_bestiarum_S12_bc12__testmultiplegenomes.RAST.CDS.3227 or Aeromonas_bestiarum_S12_bc12__testmultiplegenomes.RAST.CDS.2117

8. 15-methyl-3-hydroxy-hexa-decanoyl-ACP hydro-lyase
   15-methyl-3-hydroxy-hexa-decanoyl-ACP → 15-methyl-trans-hexa-dec-2-enoyl-ACP + H2O  (cytosol)
   Genes: Aeromonas_bestiarum_S12_bc12__testmultiplegenomes.RAST.CDS.2117 or Aeromonas_bestiarum_S12_bc12__testmultiplegenomes.RAST.CDS.3227

9. 3-hydroxyacyl-[acyl-carrier-protein] dehydratase (n-C16:1), EC 4.2.1.61
   (R)-3-hydroxy-cis-palm-9-eoyl-[acyl-carrier protein] → H2O + trans-3-cis-9-palmitoleoyl-[acyl-carrier protein]  (cytosol)
   Genes: Aeromonas_bestiarum_S12_bc12__testmultiplegenomes.RAST.CDS.2117

10. 3-hydroxyacyl-[acyl-carrier-protein] dehydratase (n-C18:1), EC 4.2.1.61
   (R)-3-hydroxy-cis-vacc-11-enoyl-[acyl-carrier protein] → H2O + trans-3-cis-11-vacceoyl-[acyl-carrier protein]  (cytosol)
   Genes: Aeromonas_bestiarum_S12_bc12__testmultiplegenomes.RAST.CDS.2117

11. 4-methyl-3-hydroxy-hexanoyl-ACP hydro-lyase
   4-methyl-3-hydroxy-hexanoyl-ACP → 4-methyl-trans-hex-2-enoyl-ACP + H2O  (cytosol)
   Genes: Aeromonas_bestiarum_S12_bc12__testmultiplegenomes.RAST.CDS.3227 or Aeromonas_bestiarum_S12_bc12__testmultiplegenomes.RAST.CDS.2117

12. 5-methyl-3-hydroxy-hexanoyl-ACP hydro-lyase
   5-methyl-3-hydroxy-hexanoyl-ACP → 5-methyl-trans-hex-2-enoyl-ACP + H2O  (cytosol)
   Genes: Aeromonas_bestiarum_S12_bc12__testmultiplegenomes.RAST.CDS.3227 or Aeromonas_bestiarum_S12_bc12__testmultiplegenomes.RAST.CDS.2117

13. 6-methyl-3-hydroxy-octanoyl-ACP hydro-lyase
   6-methyl-3-hydroxy-octanoyl-ACP → 6-methyl-trans-oct-2-enoyl-ACP + H2O  (cytosol)
   Genes: Aeromonas_bestiarum_S12_bc12__testmultiplegenomes.RAST.CDS.2117

14. 7-methyl-3-hydroxy-octanoyl-ACP hydro-lyase
   7-methyl-3-hydroxy-octanoyl-ACP → 7-methyl-trans-oct-2-enoyl-ACP + H2O  (cytosol)
   Genes: Aeromonas_bestiarum_S12_bc12__testmultiplegenomes.RAST.CDS.3227 or Aeromonas_bestiarum_S12_bc12__testmultiplegenomes.RAST.CDS.2117

15. 8-methyl-3-hydroxy-decanoyl-ACP hydro-lyase
   8-methyl-3-hydroxy-decanoyl-ACP → 8-methyl-trans-dec-2-enoyl-ACP + H2O  (cytosol)
   Genes: Aeromonas_bestiarum_S12_bc12__testmultiplegenomes.RAST.CDS.2117

16. 9-methyl-3-hydroxy-decanoyl-ACP hydro-lyase
   9-methyl-3-hydroxy-decanoyl-ACP → 9-methyl-trans-dec-2-enoyl-ACP + H2O  (cytosol)
   Genes: Aeromonas_bestiarum_S12_bc12__testmultiplegenomes.RAST.CDS.2117

17. acyl-CoA dehydrogenase (hexanoyl-CoA), EC 1.3.99.3
   FAD + Hexanoyl-CoA (n-C6:0CoA) ⇌ FADH2 + trans-Hex-2-enoyl-CoA  (cytosol)
   Genes: Aeromonas_bestiarum_S12_bc12__testmultiplegenomes.RAST.CDS.3033 or Aeromonas_bestiarum_S12_bc12__testmultiplegenomes.RAST.CDS.2767

18. 3-hydroxyacyl-CoA dehydratase (3-hydroxyhexanoyl-CoA), EC 4.2.1.17, 4.2.1.74
   (S)-3-Hydroxyhexanoyl-CoA ⇌ H2O + trans-Hex-2-enoyl-CoA  (cytosol)
   Genes: Aeromonas_bestiarum_S12_bc12__testmultiplegenomes.RAST.CDS.2336 or (Aeromonas_bestiarum_S12_bc12__testmultiplegenomes.RAST.CDS.2352 or Aeromonas_bestiarum_S12_bc12__testmultiplegenomes.RAST.CDS.4536 or Aeromonas_bestiarum_S12_bc12__testmultiplegenomes.RAST.CDS.2254 or Aeromonas_bestiarum_S12_bc12__testmultiplegenomes.RAST.CDS.593)

19. acyl-CoA dehydrogenase (octanoyl-CoA), EC 1.3.3.6, 1.3.8.7, 1.3.8.8
   FAD + Octanoyl-CoA (n-C8:0CoA) ⇌ FADH2 + trans-Oct-2-enoyl-CoA  (cytosol)
   Genes: Aeromonas_bestiarum_S12_bc12__testmultiplegenomes.RAST.CDS.3033 or Aeromonas_bestiarum_S12_bc12__testmultiplegenomes.RAST.CDS.2767

20. 3-hydroxyacyl-CoA dehydratase (3-hydroxyoctanoyl-CoA), EC 4.2.1.17, 4.2.1.74
   (S)-3-Hydroxyoctanoyl-CoA ⇌ H2O + trans-Oct-2-enoyl-CoA  (cytosol)
   Genes: (Aeromonas_bestiarum_S12_bc12__testmultiplegenomes.RAST.CDS.2352 or Aeromonas_bestiarum_S12_bc12__testmultiplegenomes.RAST.CDS.593 or Aeromonas_bestiarum_S12_bc12__testmultiplegenomes.RAST.CDS.2254 or Aeromonas_bestiarum_S12_bc12__testmultiplegenomes.RAST.CDS.4536) or Aeromonas_bestiarum_S12_bc12__testmultiplegenomes.RAST.CDS.2336

21. acyl-CoA dehydrogenase (decanoyl-CoA), EC 1.3.99.3
   Decanoyl-CoA (n-C10:0CoA) + FAD ⇌ trans-Dec-2-enoyl-CoA + FADH2  (cytosol)
   Genes: Aeromonas_bestiarum_S12_bc12__testmultiplegenomes.RAST.CDS.3033 or Aeromonas_bestiarum_S12_bc12__testmultiplegenomes.RAST.CDS.2767

22. 3-hydroxyacyl-CoA dehydratase (3-hydroxydecanoyl-CoA), EC 4.2.1.17, 4.2.1.74
   (S)-3-Hydroxydecanoyl-CoA ⇌ trans-Dec-2-enoyl-CoA + H2O  (cytosol)
   Genes: (Aeromonas_bestiarum_S12_bc12__testmultiplegenomes.RAST.CDS.2352 or Aeromonas_bestiarum_S12_bc12__testmultiplegenomes.RAST.CDS.593 or Aeromonas_bestiarum_S12_bc12__testmultiplegenomes.RAST.CDS.2254 or Aeromonas_bestiarum_S12_bc12__testmultiplegenomes.RAST.CDS.4536) or Aeromonas_bestiarum_S12_bc12__testmultiplegenomes.RAST.CDS.2336

23. acyl-CoA dehydrogenase (dodecanoyl-CoA), EC 1.3.3.6, 1.3.8.7, 1.3.8.8
   Dodecanoyl-CoA (n-C12:0CoA) + FAD ⇌ trans-Dodec-2-enoyl-CoA + FADH2  (cytosol)
   Genes: Aeromonas_bestiarum_S12_bc12__testmultiplegenomes.RAST.CDS.3033

24. 3-hydroxyacyl-CoA dehydratase (3-hydroxydodecanoyl-CoA), EC 4.2.1.17, 4.2.1.74
   (S)-3-Hydroxydodecanoyl-CoA ⇌ trans-Dodec-2-enoyl-CoA + H2O  (cytosol)
   Genes: (Aeromonas_bestiarum_S12_bc12__testmultiplegenomes.RAST.CDS.4536 or Aeromonas_bestiarum_S12_bc12__testmultiplegenomes.RAST.CDS.2254 or Aeromonas_bestiarum_S12_bc12__testmultiplegenomes.RAST.CDS.593 or Aeromonas_bestiarum_S12_bc12__testmultiplegenomes.RAST.CDS.2352) or Aeromonas_bestiarum_S12_bc12__testmultiplegenomes.RAST.CDS.2336

25. 3-hydroxyacyl-CoA dehydratase (3-hydroxyisobutyryl-CoA), EC 4.2.1.17
   2-Methylprop-2-enoyl-CoA + H2O → (S)-3-Hydroxyisobutyryl-CoA  (cytosol)
   Genes: Aeromonas_bestiarum_S12_bc12__testmultiplegenomes.RAST.CDS.2352 or Aeromonas_bestiarum_S12_bc12__testmultiplegenomes.RAST.CDS.2254 or Aeromonas_bestiarum_S12_bc12__testmultiplegenomes.RAST.CDS.4536 or Aeromonas_bestiarum_S12_bc12__testmultiplegenomes.RAST.CDS.593

26. 3-hydroxyacyl-CoA ((R)-3-hydroxybutanoyl-CoA)
   (R)-3-hydroxybutanoyl-CoA(4-) ⇌ crotonoyl-CoA(4-) + H2O  (cytosol)
   Genes: Aeromonas_bestiarum_S12_bc12__testmultiplegenomes.RAST.CDS.1980

27. 3-hydroxyacyl-CoA dehydratase (3-hydroxybutanoyl-CoA), EC 4.2.1.150, 4.2.1.17, 4.2.1.55
   (S)-3-hydroxybutanoyl-CoA(4-) ⇌ crotonoyl-CoA(4-) + H2O  (cytosol)
   Genes: (Aeromonas_bestiarum_S12_bc12__testmultiplegenomes.RAST.CDS.2352 or Aeromonas_bestiarum_S12_bc12__testmultiplegenomes.RAST.CDS.593 or Aeromonas_bestiarum_S12_bc12__testmultiplegenomes.RAST.CDS.4536 or Aeromonas_bestiarum_S12_bc12__testmultiplegenomes.RAST.CDS.2254) or Aeromonas_bestiarum_S12_bc12__testmultiplegenomes.RAST.CDS.2336

28. 3-hydroxyacyl-CoA dehydratase (3-hydroxytetradecanoyl-CoA), EC 4.2.1.17, 4.2.1.74
   (S)-3-Hydroxytetradecanoyl-CoA ⇌ H2O + trans-Tetradec-2-enoyl-CoA  (cytosol)
   Genes: (Aeromonas_bestiarum_S12_bc12__testmultiplegenomes.RAST.CDS.2352 or Aeromonas_bestiarum_S12_bc12__testmultiplegenomes.RAST.CDS.593 or Aeromonas_bestiarum_S12_bc12__testmultiplegenomes.RAST.CDS.2254 or Aeromonas_bestiarum_S12_bc12__testmultiplegenomes.RAST.CDS.4536) or Aeromonas_bestiarum_S12_bc12__testmultiplegenomes.RAST.CDS.2336

29. acyl-CoA dehydrogenase (tetradecanoyl-CoA), EC 1.3.3.6, 1.3.8.7, 1.3.8.8
   FAD + Tetradecanoyl-CoA (n-C14:0CoA) ⇌ FADH2 + trans-Tetradec-2-enoyl-CoA  (cytosol)
   Genes: Aeromonas_bestiarum_S12_bc12__testmultiplegenomes.RAST.CDS.3033 or Aeromonas_bestiarum_S12_bc12__testmultiplegenomes.RAST.CDS.2767

30. 3-hydroxyacyl-CoA dehydratase (3-hydroxyhexadecanoyl-CoA), EC 4.2.1.17, 4.2.1.74
   (S)-3-Hydroxyhexadecanoyl-CoA ⇌ H2O + trans-Hexadec-2-enoyl-CoA  (cytosol)
   Genes: (Aeromonas_bestiarum_S12_bc12__testmultiplegenomes.RAST.CDS.2352 or Aeromonas_bestiarum_S12_bc12__testmultiplegenomes.RAST.CDS.593 or Aeromonas_bestiarum_S12_bc12__testmultiplegenomes.RAST.CDS.2254 or Aeromonas_bestiarum_S12_bc12__testmultiplegenomes.RAST.CDS.4536) or Aeromonas_bestiarum_S12_bc12__testmultiplegenomes.RAST.CDS.2336

31. acyl-CoA dehydrogenase (hexadecanoyl-CoA), EC 1.3.3.6, 1.3.8.7, 1.3.8.8
   FAD + Palmitoyl-CoA (n-C16:0CoA) ⇌ FADH2 + trans-Hexadec-2-enoyl-CoA  (cytosol)
   Genes: Aeromonas_bestiarum_S12_bc12__testmultiplegenomes.RAST.CDS.3033 or Aeromonas_bestiarum_S12_bc12__testmultiplegenomes.RAST.CDS.2767

32. 2-Methylprop-2-enoyl-CoA (2-Methylbut-2-enoyl-CoA)
   2-methylcrotonoyl-CoA(4-) + H2O ⇌ (2S,3S)-3-hydroxy-2-methylbutanoyl-CoA(4-)  (cytosol)
   Genes: Aeromonas_bestiarum_S12_bc12__testmultiplegenomes.RAST.CDS.593 or Aeromonas_bestiarum_S12_bc12__testmultiplegenomes.RAST.CDS.2254 or Aeromonas_bestiarum_S12_bc12__testmultiplegenomes.RAST.CDS.4536 or Aeromonas_bestiarum_S12_bc12__testmultiplegenomes.RAST.CDS.2352

33. 3-hydroxyacyl-CoA dehydrogenase (2-Methylacetoacetyl-CoA), EC 1.1.1.178, 1.1.1.35
   (2S,3S)-3-hydroxy-2-methylbutanoyl-CoA(4-) + NAD+ ⇌ 2-methylacetoacetyl-CoA(4-) + H+ + NADH  (cytosol)
   Genes: Aeromonas_bestiarum_S12_bc12__testmultiplegenomes.RAST.CDS.2254 or Aeromonas_bestiarum_S12_bc12__testmultiplegenomes.RAST.CDS.4536

34. Fatty-Acid- Coenzyme A Ligase (Tetradecanoate)
   ATP + CoA + tetradecanoate (n-C14:0) → AMP + Diphosphate + Tetradecanoyl-CoA (n-C14:0CoA)  (cytosol)
   Genes: Aeromonas_bestiarum_S12_bc12__testmultiplegenomes.RAST.CDS.1856 or Aeromonas_bestiarum_S12_bc12__testmultiplegenomes.RAST.CDS.3525 or Aeromonas_bestiarum_S12_bc12__testmultiplegenomes.RAST.CDS.2202 or Aeromonas_bestiarum_S12_bc12__testmultiplegenomes.RAST.CDS.3744 or Aeromonas_bestiarum_S12_bc12__testmultiplegenomes.RAST.CDS.1040

35. C160 Fatty Acid Activation
   ATP + CoA + Hexadecanoate (n-C16:0) → AMP + Palmitoyl-CoA (n-C16:0CoA) + Diphosphate  (cytosol)
   Genes: Aeromonas_bestiarum_S12_bc12__testmultiplegenomes.RAST.CDS.3525 or Aeromonas_bestiarum_S12_bc12__testmultiplegenomes.RAST.CDS.1856 or Aeromonas_bestiarum_S12_bc12__testmultiplegenomes.RAST.CDS.2202 or Aeromonas_bestiarum_S12_bc12__testmultiplegenomes.RAST.CDS.3744 or Aeromonas_bestiarum_S12_bc12__testmultiplegenomes.RAST.CDS.1040

36. Fatty-Acid- Coenzyme A Ligase (Hexadecenoate)
   ATP + CoA + Hexadecenoate (n-C16:1) ⇌ AMP + Hexadecenoyl-CoA (n-C16:1CoA) + Diphosphate  (cytosol)
   Genes: Aeromonas_bestiarum_S12_bc12__testmultiplegenomes.RAST.CDS.1040 or Aeromonas_bestiarum_S12_bc12__testmultiplegenomes.RAST.CDS.2202 or Aeromonas_bestiarum_S12_bc12__testmultiplegenomes.RAST.CDS.3744 or Aeromonas_bestiarum_S12_bc12__testmultiplegenomes.RAST.CDS.3525 or Aeromonas_bestiarum_S12_bc12__testmultiplegenomes.RAST.CDS.1856

37. C180 Fatty Acid Activation
   ATP + CoA + octadecanoate (n-C18:0) → AMP + Diphosphate + Stearoyl-CoA (n-C18:0CoA)  (cytosol)
   Genes: Aeromonas_bestiarum_S12_bc12__testmultiplegenomes.RAST.CDS.2202 or Aeromonas_bestiarum_S12_bc12__testmultiplegenomes.RAST.CDS.3744 or Aeromonas_bestiarum_S12_bc12__testmultiplegenomes.RAST.CDS.3525 or Aeromonas_bestiarum_S12_bc12__testmultiplegenomes.RAST.CDS.1856 or Aeromonas_bestiarum_S12_bc12__testmultiplegenomes.RAST.CDS.1040

38. C181 Fatty Acid Activation
   ATP + CoA + octadecenoate (n-C18:1) → AMP + Octadecenoyl-CoA (n-C18:1CoA) + Diphosphate  (cytosol)
   Genes: Aeromonas_bestiarum_S12_bc12__testmultiplegenomes.RAST.CDS.1040 or Aeromonas_bestiarum_S12_bc12__testmultiplegenomes.RAST.CDS.3525 or Aeromonas_bestiarum_S12_bc12__testmultiplegenomes.RAST.CDS.1856 or Aeromonas_bestiarum_S12_bc12__testmultiplegenomes.RAST.CDS.3744 or Aeromonas_bestiarum_S12_bc12__testmultiplegenomes.RAST.CDS.2202

39. fatty-acid--CoA ligase (ANTEISO15)
   ATP + CoA + Fatty acid (Anteiso-C15:0) ⇌ fa4coa,Anteiso-C15:0 CoA Anteisopentadecanoyl-CoA + AMP + Diphosphate  (cytosol)
   Genes: Aeromonas_bestiarum_S12_bc12__testmultiplegenomes.RAST.CDS.2202 or Aeromonas_bestiarum_S12_bc12__testmultiplegenomes.RAST.CDS.3744 or Aeromonas_bestiarum_S12_bc12__testmultiplegenomes.RAST.CDS.3525 or Aeromonas_bestiarum_S12_bc12__testmultiplegenomes.RAST.CDS.1856 or Aeromonas_bestiarum_S12_bc12__testmultiplegenomes.RAST.CDS.1040

40. fatty-acid--CoA ligase (ANTEISO17)
   ATP + CoA + Fatty acid (Anteiso-C17:0) ⇌ fa12coa,Anteiso-C17:0 CoA Anteisoheptadecanoyl-CoA + AMP + Diphosphate  (cytosol)
   Genes: Aeromonas_bestiarum_S12_bc12__testmultiplegenomes.RAST.CDS.1040 or Aeromonas_bestiarum_S12_bc12__testmultiplegenomes.RAST.CDS.2202 or Aeromonas_bestiarum_S12_bc12__testmultiplegenomes.RAST.CDS.3744 or Aeromonas_bestiarum_S12_bc12__testmultiplegenomes.RAST.CDS.1856 or Aeromonas_bestiarum_S12_bc12__testmultiplegenomes.RAST.CDS.3525

41. fatty-acid--CoA ligase (ISO14)
   ATP + CoA + Fatty acid (Iso-C14:0) ⇌ AMP + fa1coa,Iso-C14:0 CoA Isotetradecanoyl-CoA + Diphosphate  (cytosol)
   Genes: Aeromonas_bestiarum_S12_bc12__testmultiplegenomes.RAST.CDS.1856 or Aeromonas_bestiarum_S12_bc12__testmultiplegenomes.RAST.CDS.3525 or Aeromonas_bestiarum_S12_bc12__testmultiplegenomes.RAST.CDS.3744 or Aeromonas_bestiarum_S12_bc12__testmultiplegenomes.RAST.CDS.2202 or Aeromonas_bestiarum_S12_bc12__testmultiplegenomes.RAST.CDS.1040

42. fatty-acid--CoA ligase (ISO15)
   ATP + CoA + Fatty acid (Iso-C15:0) ⇌ AMP + fa3coa,Iso-C15:0 CoA Isopentadecanoyl-CoA + Diphosphate  (cytosol)
   Genes: Aeromonas_bestiarum_S12_bc12__testmultiplegenomes.RAST.CDS.1856 or Aeromonas_bestiarum_S12_bc12__testmultiplegenomes.RAST.CDS.3525 or Aeromonas_bestiarum_S12_bc12__testmultiplegenomes.RAST.CDS.3744 or Aeromonas_bestiarum_S12_bc12__testmultiplegenomes.RAST.CDS.2202 or Aeromonas_bestiarum_S12_bc12__testmultiplegenomes.RAST.CDS.1040

43. fatty-acid--CoA ligase (ISO16)
   ATP + CoA + Fatty acid (iso-C16:0) ⇌ AMP + fa6coa,Iso-C16:0 CoA Isohexadecanoyl-CoA + Diphosphate  (cytosol)
   Genes: Aeromonas_bestiarum_S12_bc12__testmultiplegenomes.RAST.CDS.3525 or Aeromonas_bestiarum_S12_bc12__testmultiplegenomes.RAST.CDS.1856 or Aeromonas_bestiarum_S12_bc12__testmultiplegenomes.RAST.CDS.2202 or Aeromonas_bestiarum_S12_bc12__testmultiplegenomes.RAST.CDS.3744 or Aeromonas_bestiarum_S12_bc12__testmultiplegenomes.RAST.CDS.1040

44. fatty-acid--CoA ligase (ISO17)
   ATP + CoA + Fatty acid (Iso-C17:0) ⇌ AMP + fa11coa, Iso-C17:0 CoA Isoheptadecanoyl-CoA + Diphosphate  (cytosol)
   Genes: Aeromonas_bestiarum_S12_bc12__testmultiplegenomes.RAST.CDS.1040 or Aeromonas_bestiarum_S12_bc12__testmultiplegenomes.RAST.CDS.3525 or Aeromonas_bestiarum_S12_bc12__testmultiplegenomes.RAST.CDS.1856 or Aeromonas_bestiarum_S12_bc12__testmultiplegenomes.RAST.CDS.3744 or Aeromonas_bestiarum_S12_bc12__testmultiplegenomes.RAST.CDS.2202

45. 3-hydroxyacyl-CoA dehydrogenase (acetoacetyl-CoA), EC 1.1.1.35
   Acetoacetyl-CoA + H+ + NADH ⇌ (S)-3-hydroxybutanoyl-CoA(4-) + NAD+  (cytosol)
   Genes: (Aeromonas_bestiarum_S12_bc12__testmultiplegenomes.RAST.CDS.2254 or Aeromonas_bestiarum_S12_bc12__testmultiplegenomes.RAST.CDS.4536) or (Aeromonas_bestiarum_S12_bc12__testmultiplegenomes.RAST.CDS.2352 or Aeromonas_bestiarum_S12_bc12__testmultiplegenomes.RAST.CDS.2254 or Aeromonas_bestiarum_S12_bc12__testmultiplegenomes.RAST.CDS.4536 or Aeromonas_bestiarum_S12_bc12__testmultiplegenomes.RAST.CDS.593)

46. 3-hydroxyacyl-CoA dehydrogenase (3-oxohexanoyl-CoA), EC 1.1.1.211, 1.1.1.35
   3-Oxohexanoyl-CoA + H+ + NADH ⇌ (S)-3-Hydroxyhexanoyl-CoA + NAD+  (cytosol)
   Genes: Aeromonas_bestiarum_S12_bc12__testmultiplegenomes.RAST.CDS.2254 or Aeromonas_bestiarum_S12_bc12__testmultiplegenomes.RAST.CDS.4536

47. 3-hydroxyadipyl-CoA dehydrogenase (NADH), EC 1.1.1.157, 1.1.1.35
   (3S)-3-Hydroxyadipyl-CoA + NAD+ → H+ + NADH + 3-Oxoadipyl-CoA  (cytosol)
   Genes: Aeromonas_bestiarum_S12_bc12__testmultiplegenomes.RAST.CDS.4536 or Aeromonas_bestiarum_S12_bc12__testmultiplegenomes.RAST.CDS.2254

48. beta-ketoacyl-ACP synthase, EC 2.3.1.-, 2.3.1.179, 2.3.1.180
   Acetyl-ACP + H+ + Malonyl-[acyl-carrier protein] → acyl carrier protein + Acetoacetyl-ACP + CO2  (cytosol)
   Genes: Aeromonas_bestiarum_S12_bc12__testmultiplegenomes.RAST.CDS.1885 or Aeromonas_bestiarum_S12_bc12__testmultiplegenomes.RAST.CDS.878 or Aeromonas_bestiarum_S12_bc12__testmultiplegenomes.RAST.CDS.2149 or Aeromonas_bestiarum_S12_bc12__testmultiplegenomes.RAST.CDS.875 or Aeromonas_bestiarum_S12_bc12__testmultiplegenomes.RAST.CDS.861

49. acyl-[acyl-carrier-protein] synthetase  (n-C14:1), EC 6.2.1.20
   acyl carrier protein + ATP + tetradecenoate (n-C14:1) → AMP + Diphosphate + cis-tetradec-7-enoyl-[acyl-carrier protein] (n-C14:1)  (cytosol)
   Genes: Aeromonas_bestiarum_S12_bc12__testmultiplegenomes.RAST.CDS.864 or Aeromonas_bestiarum_S12_bc12__testmultiplegenomes.RAST.CDS.863 or Aeromonas_bestiarum_S12_bc12__testmultiplegenomes.RAST.CDS.2150

50. acyl-[acyl-carrier-protein] synthetase  (n-C16:1)
   acyl carrier protein + ATP + Hexadecenoate (n-C16:1) → AMP + cis-hexadec-9-enoyl-[acyl-carrier protein] (n-C16:1) + Diphosphate  (cytosol)
   Genes: Aeromonas_bestiarum_S12_bc12__testmultiplegenomes.RAST.CDS.863 or Aeromonas_bestiarum_S12_bc12__testmultiplegenomes.RAST.CDS.864 or Aeromonas_bestiarum_S12_bc12__testmultiplegenomes.RAST.CDS.2150

51. acyl-[acyl-carrier-protein] synthetase  (n-C12:0), EC 6.2.1.
   acyl carrier protein + ATP + laurate → AMP + Dodecanoyl-ACP (n-C12:0ACP) + Diphosphate  (cytosol)
   Genes: Aeromonas_bestiarum_S12_bc12__testmultiplegenomes.RAST.CDS.863 or Aeromonas_bestiarum_S12_bc12__testmultiplegenomes.RAST.CDS.864 or Aeromonas_bestiarum_S12_bc12__testmultiplegenomes.RAST.CDS.2150

52. 3-oxoacyl-[acyl-carrier-protein] synthase (n-C14:0), EC 2.3.1.86
   Dodecanoyl-ACP (n-C12:0ACP) + H+ + Malonyl-[acyl-carrier protein] → 3-Oxotetradecanoyl-[acyl-carrier protein] + acyl carrier protein + CO2  (cytosol)
   Genes: Aeromonas_bestiarum_S12_bc12__testmultiplegenomes.RAST.CDS.1885 or Aeromonas_bestiarum_S12_bc12__testmultiplegenomes.RAST.CDS.2149 or Aeromonas_bestiarum_S12_bc12__testmultiplegenomes.RAST.CDS.875 or Aeromonas_bestiarum_S12_bc12__testmultiplegenomes.RAST.CDS.861

53. 3-oxoacyl-[acyl-carrier-protein] reductase (n-C14:0), EC 1.1.1.100, 2.3.1.-, 2.3.1.85
   3-Oxotetradecanoyl-[acyl-carrier protein] + H+ + NADPH ⇌ (R)-3-Hydroxytetradecanoyl-[acyl-carrier protein] + NADP+  (cytosol)
   Genes: Aeromonas_bestiarum_S12_bc12__testmultiplegenomes.RAST.CDS.2151

54. 3-hydroxyacyl-[acyl-carrier-protein] dehydratase (n-C14:0), EC 2.3.1.-, 2.3.1.85, 2.3.1.86
   (R)-3-Hydroxytetradecanoyl-[acyl-carrier protein] → H2O + trans-Tetradec-2-enoyl-[acyl-carrier protein]  (cytosol)
   Genes: Aeromonas_bestiarum_S12_bc12__testmultiplegenomes.RAST.CDS.2117

55. enoyl-[acyl-carrier-protein] reductase (NADH) (n-C14:0), EC 2.3.1.-
   H+ + NADH + trans-Tetradec-2-enoyl-[acyl-carrier protein] → Myristoyl-ACP (n-C14:0ACP) + NAD+  (cytosol)
   Genes: Aeromonas_bestiarum_S12_bc12__testmultiplegenomes.RAST.CDS.1698 or Aeromonas_bestiarum_S12_bc12__testmultiplegenomes.RAST.CDS.4377

56. 3-oxoacyl-[acyl-carrier-protein] synthase (n-C16:0), EC 2.3.1.86
   H+ + Malonyl-[acyl-carrier protein] + Myristoyl-ACP (n-C14:0ACP) → 3-Oxohexadecanoyl-[acyl-carrier protein] + acyl carrier protein + CO2  (cytosol)
   Genes: Aeromonas_bestiarum_S12_bc12__testmultiplegenomes.RAST.CDS.1885 or Aeromonas_bestiarum_S12_bc12__testmultiplegenomes.RAST.CDS.878 or Aeromonas_bestiarum_S12_bc12__testmultiplegenomes.RAST.CDS.2149 or Aeromonas_bestiarum_S12_bc12__testmultiplegenomes.RAST.CDS.875 or Aeromonas_bestiarum_S12_bc12__testmultiplegenomes.RAST.CDS.861

57. 3-oxoacyl-[acyl-carrier-protein] reductase (n-C16:0), EC 1.1.1.100, 2.3.1.-, 2.3.1.85
   3-Oxohexadecanoyl-[acyl-carrier protein] + H+ + NADPH ⇌ R-3-hydroxypalmitoyl-[acyl-carrier protein] + NADP+  (cytosol)
   Genes: Aeromonas_bestiarum_S12_bc12__testmultiplegenomes.RAST.CDS.877 or Aeromonas_bestiarum_S12_bc12__testmultiplegenomes.RAST.CDS.2151

58. 3-hydroxyacyl-[acyl-carrier-protein] dehydratase (n-C16:0), EC 2.3.1.-, 2.3.1.85, 2.3.1.86
   R-3-hydroxypalmitoyl-[acyl-carrier protein] → H2O + trans-Hexadec-2-enoyl-[acyl-carrier protein]  (cytosol)
   Genes: Aeromonas_bestiarum_S12_bc12__testmultiplegenomes.RAST.CDS.3227 or Aeromonas_bestiarum_S12_bc12__testmultiplegenomes.RAST.CDS.2117

59. enoyl-[acyl-carrier-protein] reductase (NADH) (n-C16:0), EC 1.3.1.9
   H+ + NADH + trans-Hexadec-2-enoyl-[acyl-carrier protein] → NAD+ + Palmitoyl-ACP (n-C16:0ACP)  (cytosol)
   Genes: Aeromonas_bestiarum_S12_bc12__testmultiplegenomes.RAST.CDS.1698 or Aeromonas_bestiarum_S12_bc12__testmultiplegenomes.RAST.CDS.4377

60. 3-oxoacyl-[acyl-carrier-protein] synthase (n-C18:0), EC 2.3.1.41
   H+ + Malonyl-[acyl-carrier protein] + Palmitoyl-ACP (n-C16:0ACP) → 3-Oxooctadecanoyl-[acyl-carrier protein] + acyl carrier protein + CO2  (cytosol)
   Genes: Aeromonas_bestiarum_S12_bc12__testmultiplegenomes.RAST.CDS.1885 or Aeromonas_bestiarum_S12_bc12__testmultiplegenomes.RAST.CDS.2149 or Aeromonas_bestiarum_S12_bc12__testmultiplegenomes.RAST.CDS.875 or Aeromonas_bestiarum_S12_bc12__testmultiplegenomes.RAST.CDS.861

61. 3-oxoacyl-[acyl-carrier-protein] reductase (n-C18:0), EC 1.1.1.100
   3-Oxooctadecanoyl-[acyl-carrier protein] + H+ + NADPH ⇌ (R)-3-Hydroxyoctadecanoyl-[acyl-carrier protein] + NADP+  (cytosol)
   Genes: Aeromonas_bestiarum_S12_bc12__testmultiplegenomes.RAST.CDS.2151

62. 3-hydroxyacyl-[acyl-carrier-protein] dehydratase (n-C18:0), EC 2.3.1.-, 4.2.1.-, 4.2.1.61
   (R)-3-Hydroxyoctadecanoyl-[acyl-carrier protein] → H2O + trans-octadec-2-enoyl-[acyl-carrier protein]  (cytosol)
   Genes: Aeromonas_bestiarum_S12_bc12__testmultiplegenomes.RAST.CDS.3227

63. acyl-[acyl-carrier-protein] synthetase  (n-C10:0), EC 6.2.1.20
   acyl carrier protein + ATP + Decanoate (n-C10:0) → AMP + Decanoyl-ACP (n-C10:0ACP) + Diphosphate  (cytosol)
   Genes: Aeromonas_bestiarum_S12_bc12__testmultiplegenomes.RAST.CDS.864 or Aeromonas_bestiarum_S12_bc12__testmultiplegenomes.RAST.CDS.863 or Aeromonas_bestiarum_S12_bc12__testmultiplegenomes.RAST.CDS.2150

64. 3-oxoacyl-[acyl-carrier-protein] synthase (n-C12:0), EC 2.3.1.86
   Decanoyl-ACP (n-C10:0ACP) + H+ + Malonyl-[acyl-carrier protein] → 3-Oxododecanoyl-[acyl-carrier protein] + acyl carrier protein + CO2  (cytosol)
   Genes: Aeromonas_bestiarum_S12_bc12__testmultiplegenomes.RAST.CDS.1885 or Aeromonas_bestiarum_S12_bc12__testmultiplegenomes.RAST.CDS.2149 or Aeromonas_bestiarum_S12_bc12__testmultiplegenomes.RAST.CDS.875 or Aeromonas_bestiarum_S12_bc12__testmultiplegenomes.RAST.CDS.861

65. 3-oxoacyl-[acyl-carrier-protein] reductase (n-C12:0), EC 1.1.1.100, 2.3.1.-, 2.3.1.85
   3-Oxododecanoyl-[acyl-carrier protein] + H+ + NADPH ⇌ (R)-3-Hydroxydodecanoyl-[acyl-carrier protein] + NADP+  (cytosol)
   Genes: Aeromonas_bestiarum_S12_bc12__testmultiplegenomes.RAST.CDS.2151

66. 3-hydroxyacyl-[acyl-carrier-protein] dehydratase (n-C12:0), EC 2.3.1.-, 2.3.1.85, 2.3.1.86
   (R)-3-Hydroxydodecanoyl-[acyl-carrier protein] → H2O + trans-Dodec-2-enoyl-[acyl-carrier protein]  (cytosol)
   Genes: Aeromonas_bestiarum_S12_bc12__testmultiplegenomes.RAST.CDS.3227 or Aeromonas_bestiarum_S12_bc12__testmultiplegenomes.RAST.CDS.2117

67. enoyl-[acyl-carrier-protein] reductase (NADH) (n-C12:0), EC 2.3.1.-
   H+ + NADH + trans-Dodec-2-enoyl-[acyl-carrier protein] → Dodecanoyl-ACP (n-C12:0ACP) + NAD+  (cytosol)
   Genes: Aeromonas_bestiarum_S12_bc12__testmultiplegenomes.RAST.CDS.4377 or Aeromonas_bestiarum_S12_bc12__testmultiplegenomes.RAST.CDS.1698

68. 3-oxoacyl-[acyl-carrier-protein] reductase (n-C4:0), EC 1.1.1.100
   Acetoacetyl-ACP + H+ + NADPH ⇌ (3R)-3-Hydroxyacyl-[acyl-carrier protein] + NADP+  (cytosol)
   Genes: Aeromonas_bestiarum_S12_bc12__testmultiplegenomes.RAST.CDS.877 or Aeromonas_bestiarum_S12_bc12__testmultiplegenomes.RAST.CDS.2151

69. 3-hydroxyacyl-[acyl-carrier-protein] dehydratase (n-C4:0), EC 4.2.1.58
   (3R)-3-Hydroxyacyl-[acyl-carrier protein] → But-2-enoyl-[acyl-carrier protein] + H2O  (cytosol)
   Genes: Aeromonas_bestiarum_S12_bc12__testmultiplegenomes.RAST.CDS.2117

70. enoyl-[acyl-carrier-protein] reductase (NADH) (n-C4:0), EC 2.3.1.-
   But-2-enoyl-[acyl-carrier protein] + H+ + NADH → Butyryl-ACP (n-C4:0ACP) + NAD+  (cytosol)
   Genes: Aeromonas_bestiarum_S12_bc12__testmultiplegenomes.RAST.CDS.4377 or Aeromonas_bestiarum_S12_bc12__testmultiplegenomes.RAST.CDS.1698

71. 3-oxoacyl-[acyl-carrier-protein] synthase (n-C6:0), EC 2.3.1.86
   Butyryl-ACP (n-C4:0ACP) + H+ + Malonyl-[acyl-carrier protein] → 3-Oxohexanoyl-[acyl-carrier protein] + acyl carrier protein + CO2  (cytosol)
   Genes: Aeromonas_bestiarum_S12_bc12__testmultiplegenomes.RAST.CDS.1885 or Aeromonas_bestiarum_S12_bc12__testmultiplegenomes.RAST.CDS.878 or Aeromonas_bestiarum_S12_bc12__testmultiplegenomes.RAST.CDS.2149 or Aeromonas_bestiarum_S12_bc12__testmultiplegenomes.RAST.CDS.875 or Aeromonas_bestiarum_S12_bc12__testmultiplegenomes.RAST.CDS.861

72. 3-oxoacyl-[acyl-carrier-protein] reductase (n-C6:0), EC 1.1.1.100, 2.3.1.-, 2.3.1.85
   3-Oxohexanoyl-[acyl-carrier protein] + H+ + NADPH ⇌ (R)-3-Hydroxyhexanoyl-[acyl-carrier protein] + NADP+  (cytosol)
   Genes: Aeromonas_bestiarum_S12_bc12__testmultiplegenomes.RAST.CDS.877 or Aeromonas_bestiarum_S12_bc12__testmultiplegenomes.RAST.CDS.2151

73. 3-hydroxyacyl-[acyl-carrier-protein] dehydratase (n-C6:0), EC 2.3.1.-, 2.3.1.85, 2.3.1.86
   (R)-3-Hydroxyhexanoyl-[acyl-carrier protein] → H2O + trans-Hex-2-enoyl-[acyl-carrier protein]  (cytosol)
   Genes: Aeromonas_bestiarum_S12_bc12__testmultiplegenomes.RAST.CDS.3227 or Aeromonas_bestiarum_S12_bc12__testmultiplegenomes.RAST.CDS.2117

74. enoyl-[acyl-carrier-protein] reductase (NADH) (n-C6:0), EC 2.3.1.-
   H+ + NADH + trans-Hex-2-enoyl-[acyl-carrier protein] → Hexanoyl-ACP (n-C6:0ACP) + NAD+  (cytosol)
   Genes: Aeromonas_bestiarum_S12_bc12__testmultiplegenomes.RAST.CDS.4377 or Aeromonas_bestiarum_S12_bc12__testmultiplegenomes.RAST.CDS.1698

75. 3-oxoacyl-[acyl-carrier-protein] synthase (n-C8:0), EC 2.3.1.86
   H+ + Hexanoyl-ACP (n-C6:0ACP) + Malonyl-[acyl-carrier protein] → 3-Oxooctanoyl-[acyl-carrier protein] + acyl carrier protein + CO2  (cytosol)
   Genes: Aeromonas_bestiarum_S12_bc12__testmultiplegenomes.RAST.CDS.1885 or Aeromonas_bestiarum_S12_bc12__testmultiplegenomes.RAST.CDS.878 or Aeromonas_bestiarum_S12_bc12__testmultiplegenomes.RAST.CDS.2149 or Aeromonas_bestiarum_S12_bc12__testmultiplegenomes.RAST.CDS.875 or Aeromonas_bestiarum_S12_bc12__testmultiplegenomes.RAST.CDS.861

76. 3-oxoacyl-[acyl-carrier-protein] reductase (n-C8:0), EC 1.1.1.100, 2.3.1.-, 2.3.1.85
   3-Oxooctanoyl-[acyl-carrier protein] + H+ + NADPH ⇌ (R)-3-Hydroxyoctanoyl-[acyl-carrier protein] + NADP+  (cytosol)
   Genes: Aeromonas_bestiarum_S12_bc12__testmultiplegenomes.RAST.CDS.877 or Aeromonas_bestiarum_S12_bc12__testmultiplegenomes.RAST.CDS.2151

77. 3-hydroxyacyl-[acyl-carrier-protein] dehydratase (n-C8:0), EC 2.3.1.-, 2.3.1.85, 2.3.1.86
   (R)-3-Hydroxyoctanoyl-[acyl-carrier protein] → H2O + trans-Oct-2-enoyl-[acyl-carrier protein]  (cytosol)
   Genes: Aeromonas_bestiarum_S12_bc12__testmultiplegenomes.RAST.CDS.3227 or Aeromonas_bestiarum_S12_bc12__testmultiplegenomes.RAST.CDS.2117

78. enoyl-[acyl-carrier-protein] reductase (NADH) (n-C8:0), EC 2.3.1.-
   H+ + NADH + trans-Oct-2-enoyl-[acyl-carrier protein] → NAD+ + Octanoyl-ACP (n-C8:0ACP)  (cytosol)
   Genes: Aeromonas_bestiarum_S12_bc12__testmultiplegenomes.RAST.CDS.1698 or Aeromonas_bestiarum_S12_bc12__testmultiplegenomes.RAST.CDS.4377

79. 3-oxoacyl-[acyl-carrier-protein] synthase (n-C10:0), EC 2.3.1.86
   H+ + Malonyl-[acyl-carrier protein] + Octanoyl-ACP (n-C8:0ACP) → 3-Oxodecanoyl-[acyl-carrier protein] + acyl carrier protein + CO2  (cytosol)
   Genes: Aeromonas_bestiarum_S12_bc12__testmultiplegenomes.RAST.CDS.1885 or Aeromonas_bestiarum_S12_bc12__testmultiplegenomes.RAST.CDS.2149 or Aeromonas_bestiarum_S12_bc12__testmultiplegenomes.RAST.CDS.875 or Aeromonas_bestiarum_S12_bc12__testmultiplegenomes.RAST.CDS.861

80. 3-oxoacyl-[acyl-carrier-protein] reductase (n-C10:0), EC 1.1.1.100, 2.3.1.-, 2.3.1.85
   3-Oxodecanoyl-[acyl-carrier protein] + H+ + NADPH ⇌ (R)-3-Hydroxydecanoyl-[acyl-carrier protein] + NADP+  (cytosol)
   Genes: Aeromonas_bestiarum_S12_bc12__testmultiplegenomes.RAST.CDS.877 or Aeromonas_bestiarum_S12_bc12__testmultiplegenomes.RAST.CDS.2151

81. 3-hydroxyacyl-[acyl-carrier-protein] dehydratase (n-C10:0), EC 2.3.1.-, 2.3.1.85, 2.3.1.86
   (R)-3-Hydroxydecanoyl-[acyl-carrier protein] → H2O + trans-Dec-2-enoyl-[acyl-carrier protein]  (cytosol)
   Genes: Aeromonas_bestiarum_S12_bc12__testmultiplegenomes.RAST.CDS.2117

82. enoyl-[acyl-carrier-protein] reductase (NADH) (n-C10:0), EC 2.3.1.-
   H+ + NADH + trans-Dec-2-enoyl-[acyl-carrier protein] → Decanoyl-ACP (n-C10:0ACP) + NAD+  (cytosol)
   Genes: Aeromonas_bestiarum_S12_bc12__testmultiplegenomes.RAST.CDS.1698 or Aeromonas_bestiarum_S12_bc12__testmultiplegenomes.RAST.CDS.4377

Subsystem: Fatty acid synthesis